L-histidine degradation into L-glutamate in Fregetta grallaria

Class: Amino-acid degradation. Proteins placed by automatic annotation (unreviewed entries).

Sub-pathway: N-formimidoyl-L-glutamate from L-histidine
Step 3 of 3: imidazolonepropionase (EC 3.5.2.7). Genes: Amdhd1 (FREGRA_R00979, A0A7L3YU76)
  4-imidazolone-5-propanoate + H2O = N-formimidoyl-L-glutamate [RHEA:23660]

Not placed at a step:
Other members. Genes: Ftcd (FREGRA_R00034, A0A7L3Z5F0)
